Gprin3
Organism: Mus musculus (translated from human by orthology)
Identifier: Q8BWS5
Protein name: G protein-regulated inducer of neurite outgrowth 3

Regulation collected from pathway and interaction resources:
Foxp3 (Forkhead box protein P3) regulates transcription of Gprin3 [HTRIdb; PMID 20554955]